Organism: Actinomadura kijaniata. Proteins placed by automatic annotation (unreviewed entries).

Member: N-acetylmuramic acid 6-phosphate etherase (EC 4.2.1.126). Genes: murQ (HNR61_003240, A0A7W3LNZ2)
  N-acetyl-D-muramate 6-phosphate + H2O = N-acetyl-D-glucosamine 6-phosphate + (R)-lactate [RHEA:26410]

Pathway: N-acetylmuramate degradation (amino-sugar metabolism) in Actinomadura kijaniata.
